A KEGG organism pathway
Organism: Crocosphaera watsonii (Prokaryotes > Bacteria > Cyanobacteriota > Crocosphaera)
Projected from a reference pathway through KEGG orthologs, so not all of it need apply to this organism.

[Reaction sequence 1]
Step 1: Chorismate => Anthranilate. Chorismate + Ammonia <=> Anthranilate + Pyruvate + H2O (R00985, EC 4.1.3.27). Catalysed by anthranilate synthase component I: CwatDRAFT_3694; anthranilate synthase component II: CwatDRAFT_6505. Alternatively: Chorismate + L-Glutamine <=> Anthranilate + Pyruvate + L-Glutamate (R00986, EC 4.1.3.27). Catalysed by anthranilate synthase component I: CwatDRAFT_3694; anthranilate synthase component II: CwatDRAFT_6505.
Step 2: Anthranilate <=> N-(5-Phospho-D-ribosyl)anthranilate. N-(5-Phospho-D-ribosyl)anthranilate + Diphosphate <=> Anthranilate + 5-Phospho-alpha-D-ribose 1-diphosphate (R01073, EC 2.4.2.18). Catalysed by anthranilate phosphoribosyltransferase: CwatDRAFT_4965.
Step 3: N-(5-Phospho-D-ribosyl)anthranilate <=> 1-(2-Carboxyphenylamino)-1-deoxy-D-ribulose 5-phosphate (R03509, EC 5.3.1.24). Catalysed by phosphoribosylanthranilate isomerase: CwatDRAFT_4710.
Step 4: 1-(2-Carboxyphenylamino)-1-deoxy-D-ribulose 5-phosphate <=> Indoleglycerol phosphate. 1-(2-Carboxyphenylamino)-1-deoxy-D-ribulose 5-phosphate <=> Indoleglycerol phosphate + CO2 + H2O (R03508, EC 4.1.1.48). Catalysed by indole-3-glycerol phosphate synthase: CwatDRAFT_6707.
Step 5: Indoleglycerol phosphate <=> L-Tryptophan. L-Serine + Indoleglycerol phosphate <=> L-Tryptophan + D-Glyceraldehyde 3-phosphate + H2O (R02722, EC 4.2.1.20). Catalysed by tryptophan synthase alpha chain: CwatDRAFT_0507; tryptophan synthase beta chain: CwatDRAFT_2817.

[Reaction sequence 2 (genes listed for only part of it)]
Step 1: Phosphoenolpyruvate + D-Erythrose 4-phosphate => 2-Dehydro-3-deoxy-D-arabino-heptonate 7-phosphate. Phosphoenolpyruvate + D-Erythrose 4-phosphate + H2O <=> 2-Dehydro-3-deoxy-D-arabino-heptonate 7-phosphate + Orthophosphate (R01826, EC 2.5.1.54). Catalysed by 3-deoxy-7-phosphoheptulonate synthase: CwatDRAFT_1454.
Step 2: 2-Dehydro-3-deoxy-D-arabino-heptonate 7-phosphate => 3-Dehydroquinate. 2-Dehydro-3-deoxy-D-arabino-heptonate 7-phosphate <=> 3-Dehydroquinate + Orthophosphate (R03083, EC 4.2.3.4). Catalysed by 3-dehydroquinate synthase: CwatDRAFT_2950.
Step 3: 3-Dehydroquinate <=> 3-Dehydroshikimate. 3-Dehydroquinate <=> 3-Dehydroshikimate + H2O (R03084, EC 4.2.1.10). Catalysed by 3-dehydroquinate dehydratase II: CwatDRAFT_5527.
Step 4: 3-Dehydroshikimate <=> Shikimate. Reaction R02413. No gene is listed for this step.
Step 5: Shikimate => Shikimate 3-phosphate. ATP + Shikimate <=> ADP + Shikimate 3-phosphate (R02412, EC 2.7.1.71). Catalysed by shikimate kinase: CwatDRAFT_4296.
Step 6: Shikimate 3-phosphate <=> 5-O-(1-Carboxyvinyl)-3-phosphoshikimate. Phosphoenolpyruvate + Shikimate 3-phosphate <=> Orthophosphate + 5-O-(1-Carboxyvinyl)-3-phosphoshikimate (R03460, EC 2.5.1.19). Catalysed by 3-phosphoshikimate 1-carboxyvinyltransferase: CwatDRAFT_0373.
Step 7: 5-O-(1-Carboxyvinyl)-3-phosphoshikimate => Chorismate. 5-O-(1-Carboxyvinyl)-3-phosphoshikimate <=> Chorismate + Orthophosphate (R01714, EC 4.2.3.5). Catalysed by chorismate synthase: CwatDRAFT_2085.

[Reaction sequence 3]
Step 1: Chorismate <=> Prephenate (R01715, EC 5.4.99.5). Catalysed by chorismate mutase: CwatDRAFT_1885.
Step 2: Prephenate => Phenylpyruvate. Prephenate <=> Phenylpyruvate + H2O + CO2 (R01373, EC 4.2.1.51). Catalysed by prephenate dehydratase: CwatDRAFT_2758.
Step 3: Phenylpyruvate <=> L-Phenylalanine. L-Phenylalanine + 2-Oxoglutarate <=> Phenylpyruvate + L-Glutamate (R00694, EC 2.6.1.1, 2.6.1.9). Catalysed by aspartate aminotransferase: CwatDRAFT_2196; histidinol-phosphate aminotransferase: CwatDRAFT_2134; aspartate aminotransferase: CwatDRAFT_5572.

[Further reactions]
  3-(4-Hydroxyphenyl)pyruvate <=> L-Tyrosine. L-Tyrosine + 2-Oxoglutarate <=> 3-(4-Hydroxyphenyl)pyruvate + L-Glutamate (R00734, EC 2.6.1.1, 2.6.1.9). Catalysed by aspartate aminotransferase: CwatDRAFT_2196; histidinol-phosphate aminotransferase: CwatDRAFT_2134; aspartate aminotransferase: CwatDRAFT_5572.
  L-Arogenate => L-Tyrosine. L-Arogenate + NADP+ <=> L-Tyrosine + CO2 + NADPH + H+ (R00733, EC 1.3.1.78). Catalysed by arogenate dehydrogenase (NADP+): CwatDRAFT_4419.
  L-Arogenate => L-Phenylalanine. L-Arogenate <=> L-Phenylalanine + H2O + CO2 (R00691, EC 4.2.1.51). Catalysed by prephenate dehydratase: CwatDRAFT_2758.
  Indoleglycerol phosphate <=> Indole. Indoleglycerol phosphate <=> Indole + D-Glyceraldehyde 3-phosphate (R02340, EC 4.2.1.20). Catalysed by tryptophan synthase alpha chain: CwatDRAFT_0507; tryptophan synthase beta chain: CwatDRAFT_2817.
  Indole => L-Tryptophan. L-Serine + Indole <=> L-Tryptophan + H2O (R00674, EC 4.2.1.20). Catalysed by tryptophan synthase alpha chain: CwatDRAFT_0507; tryptophan synthase beta chain: CwatDRAFT_2817.

This pathway is Phenylalanine, tyrosine and tryptophan biosynthesis - Crocosphaera watsonii.
KEGG pathway cwa00400
Class: Metabolism > Amino acid metabolism

[Modules complete in this genome]
  Tryptophan biosynthesis, chorismate => tryptophan (M00023)
